Carbohydrates and related molecules in Oceanococcus atlanticus 22II S10r2
Subsystem of EMBL GEMs Oceanococcus atlanticus 22II S10r2, a genome-scale metabolic model of Oceanococcus atlanticus 22II S10r2. It holds 3 reactions and 2 genes.
The model file names no subsystems; reactions are grouped by the subsystem or pathway that their identifiers have in BiGG, VMH, KEGG or MetaCyc, so a group may be only a fragment of its pathway.

reaction | equation | compartment | EC | gene rule | PMID
Aldehyde dehydrogenase  propanal  NAD | H2O + NAD+ + Propanal => 2 H+ + NADH + Propionate (n-C3:0) | cytosol | - | WP_083560924.1 | -
Glyoxalate carboligase | 2 Glyoxylate + H+ => CO2 + 2 Hydroxy 3 oxopropanoate | cytosol | 4.1.1.47 | - | -
2 hydroxy 3 oxopropionate reductase  NAD | (R)-Glycerate + NAD+ <=> H+ + NADH + 2 Hydroxy 3 oxopropanoate | cytosol | 1.1.1, 1.1.1.60 | WP_083562325.1 | -

Genes: WP_083560924.1, WP_083562325.1